One subsystem of 86332.3 (emmamglass/ProbioticsAndWomensHealth), a genome-scale metabolic model of Mogibacterium pumilum: 7 reactions and 11 genes.
The model file names no subsystems; reactions are grouped by the subsystem or pathway that their identifiers have in BiGG, VMH, KEGG or MetaCyc, so a group may be only a fragment of its pathway.
The model names genes by KEGG entries, such as lyz:DCE79_06700. These are probably homologs, not this organism's own genes.

1. (R)-S-Lactoylglutathione methylglyoxal-lyase (isomerizing), EC 4.4.1.5
   (R)-S-Lactoylglutathione <=> GSH + 2-Oxopropanal  (cytosol)
   Genes: lyz:DCE79_06700 or mdv:C5Q96_01545

2. Glyoxalase Ii, EC 3.1.2.6
   H2O + (R)-S-Lactoylglutathione <=> D-Lactate + GSH + H+  (cytosol)
   Genes: ppn:Palpr_0624 or bpsi:IX83_06805 or mdv:C5Q96_02730 or asul:DFR86_10350

3. D-Lactate Dehydrogenase, EC 1.1.1.28
   NAD + D-Lactate <=> NADH + Pyruvate + H+  (cytosol)
   Genes: cac:CA_C2691

4. Pyruvate Formate Lyase, EC 2.3.1.54
   CoA + Pyruvate <=> Acetyl-CoA + Formate  (cytosol)
   Genes: cbn:CbC4_2142

5. Ppdk, EC 2.7.9.1
   ATP + Phosphate + Pyruvate => PPi + AMP + Phosphoenolpyruvate + 2 H+  (cytosol)
   Genes: mdv:C5Q96_03580

6. 'malic' enzyme, EC 1.1.1.38, 1.1.1.39
   NAD + L-Malate <=> NADH + CO2 + Pyruvate  (cytosol)
   Genes: cac:CA_C1589

7. Acylphosphatase, EC 3.6.1.7
   H2O + Acetylphosphate => Phosphate + Acetate + H+  (cytosol)
   Genes: sff:FOB90_01060

Genes: lyz:DCE79_06700, mdv:C5Q96_01545, cbn:CbC4_2142, ppn:Palpr_0624, bpsi:IX83_06805, mdv:C5Q96_02730, asul:DFR86_10350, cac:CA_C2691, mdv:C5Q96_03580, cac:CA_C1589, sff:FOB90_01060

Subsystem: Pyruvate metabolism